Pathway: DNA replication - Serratia marcescens WW4
KEGG pathway smw03030
Organism: Serratia marcescens WW4 (Prokaryotes > Bacteria > Enterobacteria > Serratia)
Projected from a reference pathway through KEGG orthologs, so not all of it need apply to this organism.
Class: Genetic Information Processing > Replication and repair

## Genes
* SMWW4_v1c33080: hypothetical protein [K02345; EC 2.7.7.7]
* dnaQ (SMWW4_v1c08600): DNA polymerase III epsilon subunit [K02342; EC 2.7.7.7]
* dnaE (SMWW4_v1c38940): DNA polymerase III alpha subunit [K02337; EC 2.7.7.7]
* dnaX (SMWW4_v1c10740): DNA polymerase III subunits gamma and tau [K02343; EC 2.7.7.7]
* holB (SMWW4_v1c18710): DNA polymerase III, delta prime subunit [K02341; EC 2.7.7.7]
* holA (SMWW4_v1c11730): DNA polymerase III, delta subunit [K02340; EC 2.7.7.7]
* holD (SMWW4_v1c06410): DNA polymerase III, psi subunit [K02344; EC 2.7.7.7]
* holC (SMWW4_v1c04930): DNA polymerase III, chi subunit [K02339; EC 2.7.7.7]
* dnaN (SMWW4_v1c00330): DNA polymerase III, beta subunit [K02338; EC 2.7.7.7]
* dnaB (SMWW4_v1c44180): replicative DNA helicase [K02314; EC 5.6.2.3]
* dnaG (SMWW4_v1c42220): DNA primase [K02316; EC 2.7.7.101]
* ssb (SMWW4_v1c44080): single-stranded DNA-binding protein [K03111]
* rnhA (SMWW4_v1c08590): ribonuclease HI [K03469; EC 3.1.26.4]
* rnhB (SMWW4_v1c38950): ribonuclease HII [K03470; EC 3.1.26.4]
* polA (SMWW4_v1c48050): DNA polymerase I [K02335; EC 2.7.7.7]
* ligA (SMWW4_v1c35550): DNA ligase, NAD(+)-dependent [K01972; EC 6.5.1.2]
